Nucleotide-sugar metabolism in Lactococcus allomyrinae

Class: Carbohydrate metabolism. Proteins placed by automatic annotation (unreviewed entries).

Member: UTP--glucose-1-phosphate uridylyltransferase (EC 2.7.7.9). Genes: galU (D7I46_03155, A0A387BH26)
  alpha-D-glucose 1-phosphate + UTP + H(+) = UDP-alpha-D-glucose + diphosphate [RHEA:19889]
